Tricarboxylic acid cycle in Ruminococcus bromii

Class: Carbohydrate metabolism. Proteins placed by automatic annotation (unreviewed entries).

Other members. Genes: dmdA_2 (RBATCC27255_01009, A0A2N0UUB5), prpC (RBATCC27255_00615, A0A2N0UYV8)
